Pathway: SNARE interactions in vesicular transport - Cucurbita maxima (winter squash)
KEGG pathway cmax04130
Organism: Cucurbita maxima (winter squash) (Eukaryotes > Plants > Eudicots > Cucumber family)
The steps and any description are KEGG's general ones. This genome's genes are matched to them by orthology.
Class: Genetic Information Processing > Folding, sorting and degradation

## Interactions and regulation (reference wiring, genes placed by orthology)
  111498835 [YKT6]/111485368 [YKT6] activates the complex of 111491702 [VTI1] group (111491702 [VTI1], 111482354 [VTI1], 111489592 [VTI1], 111487628 [VTI1]) + 111476792 [SYP5]/111480666 [SYP5]/111465104 [SYP5].
  111476742 [SFT1]/111480213 [SFT1] activates the complex of 111498835 [YKT6]/111485368 [YKT6] + 111479630 [GOSR1]/111492579 [GOSR1]/111466232 [GOSR1] + 111484774 [STX5] group (111484774 [STX5], 111491437 [STX5], 111496263 [STX5], 111492358 [STX5]).
  111491159 [BET1]/111494805 [BET1]/111466952 [BET1] activates the complex of 111467744 [SEC22]/111494230 [SEC22]/111488712 [SEC22] + 111466100 [GOSR2] + 111484774 [STX5] group.
  111467744 [SEC22]/111494230 [SEC22]/111488712 [SEC22] activates the complex of 111498164 [SEC20] + 111484922 [USE1] + 111489194 [STX18]/111487534 [STX18].

## Genes
  111481705: syntaxin-121-like [K08486]
  111498616: syntaxin-121-like [K08486]
  111484115: syntaxin-132-like [K08486]
  111478489: syntaxin-112 [K08486]
  111495150: syntaxin-124-like [K08486]
  111471207: syntaxin-121-like [K08486]
  111478280: syntaxin-related protein KNOLLE-like [K08486]
  111479972: syntaxin-132-like [K08486]
  111466062: syntaxin-related protein KNOLLE-like [K08486]
  111490156: syntaxin-124 [K08486]
  111487948: syntaxin-42-like isoform X1 [K08489]
  111465600: syntaxin-41-like [K08489]
  111493794: syntaxin-43-like [K08489]
  111484774: syntaxin-31-like [K08490]
  111491437: syntaxin-31-like [K08490]
  111496263: syntaxin-32-like [K08490]
  111492358: syntaxin-32-like [K08490]
  111489194: syntaxin-81-like [K08492]
  111487534: syntaxin-81-like isoform X1 [K08492]
  111491702: vesicle transport v-SNARE 12-like [K08493]
  111482354: vesicle transport v-SNARE 13-like [K08493]
  111489592: vesicle transport v-SNARE 13 [K08493]
  111487628: vesicle transport v-SNARE 13-like [K08493]
  111479630: Golgi SNAP receptor complex member 1-1-like [K08495]
  111492579: Golgi SNAP receptor complex member 1-1-like isoform X1 [K08495]
  111466232: Golgi SNAP receptor complex member 1-2 [K08495]
  111466100: membrin-11-like [K08496]
  111498164: uncharacterized protein LOC111498164 [K08497]
  111471400: syntaxin-61-like [K08500]
  111498955: syntaxin-61-like isoform X1 [K08500]
  111476792: syntaxin-51-like [K08503]
  111480666: syntaxin-51-like [K08503]
  111465104: syntaxin-52-like [K08503]
  111491159: bet1-like SNARE 1-1 [K08504]
  111494805: bet1-like SNARE 1-2 [K08504]
  111466952: bet1-like SNARE 1-1 [K08504]
  111476742: bet1-like protein At1g29060 [K08505]
  111480213: bet1-like protein At1g29060 [K08505]
  111480655: syntaxin-71-like [K08506]
  111491035: syntaxin-71-like [K08506]
  111482157: syntaxin-71 [K08506]
  111484922: uncharacterized protein LOC111484922 isoform X1 [K08507]
  111496618: vesicle-associated membrane protein 711-like [K08515]
  111485274: vesicle-associated membrane protein 711-like [K08515]
  111490771: vesicle-associated membrane protein 714 [K08515]
  111476658: vesicle-associated membrane protein 711-like [K08515]
  111483961: vesicle-associated membrane protein 714-like [K08515]
  111481064: vesicle-associated membrane protein 711-like [K08515]
  111498835: VAMP-like protein YKT61 [K08516]
  111485368: VAMP-like protein YKT61 [K08516]
  111467744: 25.3 kDa vesicle transport protein isoform X1 [K08517]
  111494230: 25.3 kDa vesicle transport protein [K08517]
  111488712: 25.3 kDa vesicle transport protein-like [K08517]
